Cell cycle organisation > cytokinesis
Eucalyptus grandis, MapMan bin assignment (PLAZA 5.0)

Identifier: 13.4
Parent bin: Cell cycle organisation
Child terms with annotated genes: Cell cycle organisation > cytokinesis > preprophase microtubule organization (18); Cell cycle organisation > cytokinesis > cell-plate formation (27); Cell cycle organisation > cytokinesis > phragmoplast microtubule organization (12); Cell cycle organisation > cytokinesis > phragmoplast disassembly (12); Cell cycle organisation > cytokinesis > endoplasmic reticulum (ER) reorganisation (20)

Cell cycle organisation > cytokinesis > preprophase microtubule organization (18):
- LOC104429698 (probable microtubule-binding protein TANGLED)
- LOC104415099 (probable serine/threonine-protein phosphatase 2A regulatory subunit B'' subunit TON2)
- LOC104456562 (CLIP-associated protein)
- LOC104433787 (serine/threonine-protein phosphatase PP2A-2 catalytic subunit)
- LOC104433288 (serine/threonine-protein phosphatase 2A 65 kDa regulatory subunit A)
- LOC104451223 (protein SABRE)
- LOC104422309 (serine/threonine-protein phosphatase PP2A-2 catalytic subunit)
- LOC104425519 (serine/threonine-protein phosphatase PP2A-4 catalytic subunit)
- LOC104420694 (protein LONGIFOLIA 1)
- LOC104433580 (serine/threonine-protein phosphatase PP2A catalytic subunit)
- LOC104426864 (CLIP-associated protein)
- LOC104425779 (serine/threonine-protein phosphatase 2A 65 kDa regulatory subunit A)
- LOC104441045 (protein MOR1)
- LOC104421826 (protein TONNEAU 1a)
- LOC104450202 (kinesin-like protein KIN-14N)
- LOC104445475 (kinesin-like protein KIN-14C)
- LOC104432941 (serine/threonine-protein phosphatase PP2A catalytic subunit)
- LOC104419428 (protein LONGIFOLIA 1)

Cell cycle organisation > cytokinesis > cell-plate formation (27):
Eucgr.G00601 Eucgr.G00602 LOC104415130 LOC104415132 LOC104421677 LOC104426140 LOC104426753 LOC104426879 LOC104435698 LOC104437808 LOC104441326 LOC104441853 LOC104441974 LOC104443361 LOC104443424 LOC104443586 LOC104443750 LOC104443998 LOC104444351 LOC104444887 LOC104452717 LOC104452720 LOC104452721 LOC104453657 LOC104454270
LOC104456049 LOC104456548

Cell cycle organisation > cytokinesis > phragmoplast microtubule organization (12):
- Eucgr.I00789
- LOC104414470 (kinesin-like protein KIN-10A)
- LOC104414988 (serine/threonine-protein kinase RUNKEL)
- LOC104415284 (kinesin-like protein KIN-12C)
- LOC104418500 (microtubule-associated protein RP/EB family member 1C)
- LOC104419518 (microtubule-associated protein RP/EB family member 1A)
- LOC104424331 (65-kDa microtubule-associated protein 3)
- LOC104433935 (kinesin-like protein KIN-12E)
- LOC104448181 (65-kDa microtubule-associated protein 1)
- LOC104449520 (65-kDa microtubule-associated protein 3)
- LOC104450268 (65-kDa microtubule-associated protein 1)
- LOC104450309 (serine/threonine-protein kinase TIO)

Cell cycle organisation > cytokinesis > phragmoplast disassembly (12):
- LOC104421700 (mitogen-activated protein kinase 3)
- LOC104438209 (mitogen-activated protein kinase kinase 6)
- LOC104445316 (katanin p80 WD40 repeat-containing subunit B1 homolog KTN80.1)
- Eucgr.C00849
- LOC104454041 (katanin p80 WD40 repeat-containing subunit B1 homolog KTN80.4)
- LOC104453294 (mitogen-activated protein kinase homolog MMK1)
- LOC104443414 (mitogen-activated protein kinase homolog MMK2)
- LOC104440057 (kinesin-like protein NACK2)
- LOC104443843 (mitogen-activated protein kinase homolog MMK2)
- LOC104423135 (katanin p60 ATPase-containing subunit A1)
- LOC104415553 (mitogen-activated protein kinase kinase kinase NPK1)
- LOC104423871 (mitogen-activated protein kinase homolog NTF6)

Cell cycle organisation > cytokinesis > endoplasmic reticulum (ER) reorganisation (20):
- LOC104425802 (reticulon-like protein B9)
- Eucgr.G02275
- LOC104414944 (uncharacterized protein At4g15545)
- LOC104423021 (protein ROOT HAIR DEFECTIVE 3)
- LOC104441280 (uncharacterized protein At2g24330)
- LOC104441704 (reticulon-like protein B1)
- LOC104443939 (reticulon-like protein B1)
- LOC108955696 (protein ROOT HAIR DEFECTIVE 3 homolog 1-like)
- LOC104420992 (reticulon-like protein B16)
- LOC104425314 (uncharacterized protein At4g15545)
- Eucgr.H03209
- LOC104453756 (reticulon-like protein B14)
- LOC104442372 (reticulon-like protein B8)
- LOC104424449 (reticulon-like protein B5)
- LOC104414267 (reticulon-like protein B8)
- LOC104445132 (reticulon-like protein B11)
- LOC104451002 (uncharacterized protein At4g15545)
- LOC104425237 (reticulon-like protein B8)
- LOC104433109 (reticulon-like protein B12)
- LOC104453144 (reticulon-like protein B11)
